EMBL GEMs Rosenbergiella nectarea 8N4: Glycine and Serine Metabolism
Organism: Rosenbergiella nectarea 8N4
11 reactions and 11 genes.
The model file names no subsystems; reactions are grouped by the subsystem or pathway that their identifiers have in BiGG, VMH, KEGG or MetaCyc, so a group may be only a fragment of its pathway.

reaction | equation | compartment | EC | gene rule | PMID
D-serine dehydrogenase | NADP+ + D-Serine ⇌ 2-Aminomalonate semialdehyde + H+ + NADPH | cytosol | - | WP_092673647.1 | -
L-serine dehydrogenase | NADP+ + L-Serine ⇌ 2-Aminomalonate semialdehyde + H+ + NADPH | cytosol | 1.1.1.276 | WP_092673647.1 | -
Glycerate kinase | ATP + (R)-Glycerate → D-Glycerate 2-phosphate + ADP + H+ | cytosol | 2.7.1.31 | WP_092671597.1 | -
Phosphoglycerate dehydrogenase | 3-Phospho-D-glycerate + NAD+ → 3-Phosphohydroxypyruvate + H+ + NADH | cytosol | 1.1.1.95 | WP_092673309.1 | -
Phosphoserine transaminase | 3-Phosphohydroxypyruvate + L-Glutamate → 2-Oxoglutarate + O-Phospho-L-serine | cytosol | 2.6.1.52 | WP_092674640.1 | -
Phosphoserine phosphatase (L-serine) | H2O + O-Phospho-L-serine → Phosphate + L-Serine | cytosol | 3.1.3.3 | WP_092670953.1 or WP_092671935.1 | -
Glycine hydroxymethyltransferase, reversible | L-Serine + 5,6,7,8-Tetrahydrofolate ⇌ Glycine + H2O + 5,10-Methylenetetrahydrofolate | cytosol | 2.1.2.1 | WP_092676331.1 | -
Glycine C-acetyltransferase | Acetyl-CoA + Glycine ⇌ L-2-Amino-3-oxobutanoate + CoA | cytosol | 2.3.1.37 | WP_092678047.1 | -
L-serine deaminase | L-Serine → Ammonium + Pyruvate | cytosol | 4.3.1.19 | WP_092675219.1 or WP_092676492.1 | -
Phospho-L-serine phosphatase (periplasmic) | H2O + O-Phospho-L-serine → Phosphate + L-Serine | periplasm | 3.1.3.3 | - | -
D-serine deaminase | D-Serine → Ammonium + Pyruvate | cytosol | 4.3.1.18 | WP_092677877.1 | -

Genes: WP_092673647.1, WP_092676331.1, WP_092678047.1, WP_092671597.1, WP_092673309.1, WP_092674640.1, WP_092670953.1, WP_092671935.1, WP_092677877.1, WP_092675219.1, WP_092676492.1